phloridzin biosynthesis

Organism: Oryza rufipogon
Source: OrufipogonCyc enzyme list, placed on PMN pathways by enzyme name (computationally predicted pathway/genome database)

Reaction steps:
1. (E)-4-coumaroyl-CoA + NADPH + H+ => dihydro-4-coumaroyl-CoA + NADP+ (EC 1.3.1.117; RXN-11467)
   no enzyme is linked to this step in the database
2. dihydro-4-coumaroyl-CoA + 3 malonyl-CoA + 3 H+ => phloretin + 4 coenzyme A + 3 CO2 (EC 2.3.1.74; RXN-11468)
   no enzyme is linked to this step in the database
3. UDP-α-D-glucose + phloretin => phlorizin + UDP (EC 2.4.1.357; RXN-11465)
   enzyme: phloretin UDP-glycosyltransferase, encoded by ORUFI01G30660

Genes (1): ORUFI01G30660

Identifier: PWY-6515
Pathway class: Flavonoid Biosynthesis
Expected taxonomic range: Viridiplantae
Expected taxonomic range: Viridiplantae
References: PMID 20356611, 20410591

Summary (from the reference record of this pathway):
phlorizin is a phenylproponoid derivative also known as phloretin 2-beta glucoside, it is a dihydrochalcone and the structure closely resembles the precursors chalcones [PMID 20356611]. phlorizin was first discovered in 1835 as a bitter tasting compound in barks of apple trees. Its distribution in the plant kingdom seems more widely present in the Malus species. Tissue distribution of the compound differs considerably; in Malus pumila and Lithocarpus polystachyus it mainly exists in fruits, in Malus hupehensis it is found in the stem and root barks, young leaves and fruits. The root bark contained more of it than the stem bark [PMID 20410591]. In Malus domestica, 90% of the soluble phenolics in the leaves is that of the dihydrochalcone phlorizin. This compound has been used for medicinal properties for a long time, modern medicine uses it in the control of blood sugar levels, protective agent to the heart from scavenging oxygen free radicals and antioxidant injuries. Studies have also shown that phlorizin has estrogenic and antiestrogenic activities [PMID 20410591]. Dihydrochalcones are related to flavonoids but very less is known about their biosynthetic route, some enzymes have been cloned and it seems to depend on the presence of a dehydrogenase that can convert the substrate p-dihydrocoumaroyl-CoA from 4-coumaroyl-CoA. No phlorizin biosynthesis occurs in Pyrus communis which is a closely related species of apples. This is due to the absence of the enzyme capable of catalyzing the first step of the biosynthesis namely the formation of p-dihydrocoumaroyl-CoA from 4-coumaroyl-CoA.
